Regulon: HY5 targets
Species: Arabidopsis thaliana
Database: PlantRegMap
Transcription factor gene: AT5G11260

Targets with a motif in open or footprinted chromatin (850):
AAE14, AAH, ABA1, ABCC13, ABCF2, ABCG25, ABCI19, ABCI20, ABCI21, ABIL1, ACO2, ACR11, ACR12, ACR6, ACX2, ADK, AE7, AGL75, AGO1, AGT2, AGT3, AGY1, ALA1, ALAAT2, ALDH2C4,
AMY3, AN, ANNAT1, ANTR2, APG5, APR1, APR2, ARD3, ARF19, ARL, ASG3, ASIL1, ASIL2, AT1G01490, AT1G01830, AT1G02670, AT1G02700, AT1G02816, AT1G03140, AT1G03150, AT1G03270, AT1G03290, AT1G04420, AT1G04500, AT1G04680,
AT1G05340, AT1G06010, AT1G07030, AT1G07550, AT1G07820, AT1G07830, AT1G09520, AT1G10150, AT1G11230, AT1G11480, AT1G11880, AT1G12440, AT1G13640, AT1G15045, AT1G15830, AT1G15970, AT1G16500, AT1G16790, AT1G16870, AT1G18090, AT1G18773, AT1G19660, AT1G19680, AT1G20100, AT1G20110,
AT1G20225, AT1G20230, AT1G20270, AT1G20490, AT1G20515, AT1G20691, AT1G20890, AT1G21670, AT1G21680, AT1G22160, AT1G22750, AT1G23440, AT1G23465, AT1G23830, AT1G25375, AT1G26270, AT1G26665, AT1G26790, AT1G31450, AT1G32220, AT1G32710, AT1G33330, AT1G34420, AT1G36310, AT1G42480,
AT1G44000, AT1G47640, AT1G47970, AT1G48080, AT1G48580, AT1G49850, AT1G50450, AT1G50732, AT1G52590, AT1G52600, AT1G53025, AT1G53400, AT1G54050, AT1G56220, AT1G61020, AT1G62181, AT1G63290, AT1G63420, AT1G64050, AT1G64620, AT1G65720, AT1G68300, AT1G68620, AT1G69550, AT1G69800,
AT1G69890, AT1G70950, AT1G72160, AT1G73170, AT1G73980, AT1G74120, AT1G74130, AT1G75730, AT1G75740, AT1G76020, AT1G76600, AT1G76740, AT1G77220, AT1G77280, AT1G77810, AT1G78020, AT1G80550, AT1G80555, AT1G80570, AT1G80850, AT2G01300, AT2G02610, AT2G04690, AT2G14510, AT2G15320,
AT2G15695, AT2G17500, AT2G18010, AT2G18370, AT2G19790, AT2G20250, AT2G20670, AT2G20780, AT2G21960, AT2G22080, AT2G23790, AT2G23890, AT2G24020, AT2G24130, AT2G24250, AT2G24440, AT2G24550, AT2G25430, AT2G26800, AT2G28270, AT2G28720, AT2G28780, AT2G28920, AT2G28940, AT2G29260,
AT2G29628, AT2G30000, AT2G31800, AT2G31810, AT2G31850, AT2G32315, AT2G32320, AT2G32905, AT2G33180, AT2G34620, AT2G35880, AT2G36030, AT2G36140, AT2G36145, AT2G36200, AT2G37240, AT2G37470, AT2G37660, AT2G39170, AT2G39400, AT2G39950, AT2G39980, AT2G40400, AT2G40480, AT2G41190,
AT2G41250, AT2G41312, AT2G41710, AT2G41790, AT2G41945, AT2G41950, AT2G42750, AT2G43240, AT2G43390, AT2G43540, AT2G44510, AT2G44940, AT2G45010, AT2G45300, AT2G45720, AT2G45820, AT2G46535, AT2G47710, AT2G47720, AT2G48030, AT3G01570, AT3G01740, AT3G01850, AT3G02330, AT3G02340,
AT3G02370, AT3G03100, AT3G03180, AT3G03420, AT3G03680, AT3G05400, AT3G05425, AT3G05430, AT3G05730, AT3G07940, AT3G08780, AT3G08790, AT3G09100, AT3G09550, AT3G09690, AT3G10195, AT3G10200, AT3G11100, AT3G11110, AT3G11560, AT3G11800, AT3G12130, AT3G13223, AT3G13224, AT3G13310,
AT3G14067, AT3G14380, AT3G14910, AT3G15090, AT3G15536, AT3G15548, AT3G15550, AT3G15940, AT3G16280, AT3G17940, AT3G18860, AT3G18950, AT3G19274, AT3G19480, AT3G20640, AT3G21781, AT3G22090, AT3G22440, AT3G22770, AT3G23080, AT3G23700, AT3G24190, AT3G24640, AT3G25160, AT3G25400,
AT3G25410, AT3G26560, AT3G26561, AT3G26935, AT3G27360, AT3G28430, AT3G29230, AT3G29305, AT3G30460, AT3G44190, AT3G44950, AT3G45830, AT3G46630, AT3G48390, AT3G49140, AT3G49650, AT3G49790, AT3G50651, AT3G50690, AT3G50790, AT3G50845, AT3G50850, AT3G50860, AT3G50910, AT3G50990,
AT3G51000, AT3G51730, AT3G51980, AT3G51990, AT3G53400, AT3G53402, AT3G53640, AT3G53650, AT3G53668, AT3G53670, AT3G53830, AT3G54500, AT3G55840, AT3G56140, AT3G56270, AT3G56320, AT3G56330, AT3G56350, AT3G56360, AT3G57000, AT3G57060, AT3G57062, AT3G58140, AT3G60260, AT3G60510,
AT3G60750, AT3G61260, AT3G61930, AT3G62422, AT3G63020, AT4G00752, AT4G00990, AT4G01865, AT4G02940, AT4G03100, AT4G08330, AT4G09520, AT4G09630, AT4G09750, AT4G10500, AT4G10730, AT4G10940, AT4G11845, AT4G12210, AT4G13010, AT4G13970, AT4G14500, AT4G14620, AT4G14622, AT4G14720,
AT4G14900, AT4G15010, AT4G15020, AT4G16660, AT4G16770, AT4G17540, AT4G18580, AT4G18590, AT4G19130, AT4G19140, AT4G19380, AT4G19480, AT4G19550, AT4G20250, AT4G20690, AT4G20700, AT4G21310, AT4G21926, AT4G23880, AT4G24100, AT4G24110, AT4G24160, AT4G24310, AT4G24530, AT4G25620,
AT4G26095, AT4G26630, AT4G29390, AT4G29400, AT4G29610, AT4G29905, AT4G29960, AT4G31330, AT4G31340, AT4G32285, AT4G32330, AT4G32480, AT4G32960, AT4G33980, AT4G34840, AT4G35610, AT4G36820, AT4G37380, AT4G37480, AT4G38401, AT4G39050, AT5G01070, AT5G01420, AT5G02025, AT5G02090,
AT5G02220, AT5G02280, AT5G02570, AT5G02811, AT5G02960, AT5G02970, AT5G03020, AT5G03905, AT5G04020, AT5G05230, AT5G05250, AT5G05550, AT5G06220, AT5G07090, AT5G08060, AT5G09445, AT5G09800, AT5G10980, AT5G11700, AT5G13760, AT5G14080, AT5G15190, AT5G15500, AT5G15510, AT5G18200,
AT5G18320, AT5G18450, AT5G18850, AT5G19390, AT5G19850, AT5G19930, AT5G19940, AT5G21960, AT5G22450, AT5G23280, AT5G23890, AT5G24810, AT5G24820, AT5G24880, AT5G25070, AT5G25080, AT5G25280, AT5G27470, AT5G28160, AT5G35970, AT5G38200, AT5G39770, AT5G40660, AT5G40860, AT5G41060,
AT5G41190, AT5G42050, AT5G42510, AT5G42570, AT5G43400, AT5G43403, AT5G43540, AT5G45660, AT5G45745, AT5G45840, AT5G46390, AT5G47180, AT5G47420, AT5G47590, AT5G49990, AT5G50460, AT5G51110, AT5G51150, AT5G51260, AT5G51830, AT5G52070, AT5G52430, AT5G52950, AT5G52960, AT5G53440,
AT5G53490, AT5G54540, AT5G54860, AT5G55040, AT5G55180, AT5G57080, AT5G57100, AT5G58575, AT5G58620, AT5G58800, AT5G59740, AT5G59960, AT5G59990, AT5G60630, AT5G61190, AT5G61820, AT5G61830, AT5G62620, AT5G63080, AT5G63085, AT5G63190, AT5G63290, AT5G64170, AT5G64180, AT5G64320,
AT5G64550, AT5G64552, AT5G64910, AT5G65120, AT5G65130, AT5G65260, AT5G65360, AT5G65440, AT5G66050, AT5G66480, ATAF1, ATATH8, ATDAD1, ATG8E, ATPC1, ATS3, ATSDI1, ATTPPA, BAK1, BAM2, BAP2, BBX27, BBX29, BBX32, BCE2,
BIP1, BIP2, BLH7, BOA, BRCA2(IV), bZIP52, BZIP53, c-NAD-MDH1, CAB1, CALS1, CAM3, CBF4, CDF1, CDF2, CDF3, CDT1B, CESA1, ckl4, CLA1, CLE40, CLH1, CMPG2, CNX1, CNX7, COG0212,
COR27, COR314-TM2, COR413-PM2, COR413IM1, CPI1, CPL3, CPSF73-I, CPSRP54, CRR3, CRR4, CRT1a, CRT1b, CS26, CSD1, CSLC6, CSP3, CYCD1;1, CYCT1;2, CYP704B1, DAL1, DGD1, DJ1A, DJ1B, DMC1, DREB2C,
DRT112, DUF6, DWA3, EBF1, ECA4, EDA6, EDA7, EDR1, EER5, EIF4A-2, eIF4E3, EMB2766, EMB2795, EMB3012, EMB3120, EMP1, ENDO5, ENODL7, EPC1, EPR1, ERD2, ERF15, ETFQO, ETG1, ETP1,
EXL4, EXLA1, EXLA2, FAS2, FBS1, FH4, FH6, FHY1, FIP2, FKF1, FLS1, FMO, FRO3, FSD3, FUS9, FZL, GAT1_2.1, GBF2, GBF3, GDPD2, GH9A1, GIP1, GRP2, GRP2B, GSR 1,
GSR2, GSTF8, GSTU7, GUT1, HAI2, HCF109, HCF244, HEME2, HGO, HIT3, HMGA, HMGB2, HMGB3, HMGB6, HON4, HON5, HSA32, HSFA3, HSL1, HTB11, HTB2, HTB9, IKU1, IMK2, INV-E,
iPGAM2, IQD5, IRX15-L, IWS1, JAZ3, KICP-02, KIN10, LBD11, LCV2, LEA7, LHCA4, LHCB2.3, LHCB6, LPAT5, LrgB, LTO1, MAKR1, MAPKKK17, MAPKKK18, MBF1C, MCCA, MEE62, MFP2, MGH3, MIR158a,
MIR159a, MIR172b, MKK10, MPK9, MRH1, MRL1, MRL7-L, MSH7, MUR3, MYB3R-3, NAC004, NAC089, NADP-ME4, NDA1, NDT2, NEF1, NF-YA6, NFU4, NIG, NTL8, NTMC2T6.1, NUFIP, OLEO1, ORG1, ORP1C,
OTLD1, OTP81, OXS2, p24beta2, P5CS1, PABN1, PCAP1, PCL1, PDIL1-1, PDIL2-2, PE11, PEN3, PETE1, PEX12, PFK2, PGR5-LIKE A, PGRL1B, PHS1, PHT4;2, PI4K GAMMA 7, PIP5K6, PLAT1, PLAT2, PLDGAMMA2, PMSR4,
PNC2, PnsB1, PnsL2, Pnsl5, POP2, PORB, PP2-A15, PPa2, PPD1, PRA1.A3, PRF5, PRR3, PRR5, PRR7, PRR9, PSAE-1, PSAE-2, PSAN, PSB28, PSBO2, PSI-P, PSY1, PTAC16, PTAC3, PUB9,
PUM18, PUM23, PUP11, PYE, RAB1A, RAB1C, RABA1c, RABA4a, RAD23C, RAD4, RBL15, RD28, RDR1, RFI2, RHL2, RIBA2, RIBA3, RKP, RMA1, RMA2, ROC7, RPC14, RPL27, RPN12b, RPN13,
RPS15AD, RPT1A, RTFL19, RVE1, SAH7, SAPX, SAR1B, SCO1, SCP2, SDG14, SEC22, SEN1, SEX4, SHL1, SIB1, SIP1, SKIP6, SLAH3, smB, SMO1-1, SMO1-2, SPHK1, SPHK2, SPPA, SPY,
SRF2, SRF3, SRG3, SRPK4, SSP5, STE1, STIPL1, STR18, STV1, STY8, SUO, SUVH9, TAS3, TBL22, TBL45, TBL9, TBP1, TES, THI1, THIC, Tic22-III, TIM10, TIM17-1, TIN1, TOC1,
TOC132, TPR2, TRFL3, TRFL6, TRM34, TROL, TRX-M4, TSO1, TTN1, U3D, UBP22, UCP3, UGE1, UGT84A2, UNE5, UVR3, VAB1, VHP2;2, VPS54, WRKY51, XERO1, XTH6, YCF37, YUC8, ZFWD1
